AMP biosynthesis via de novo pathway in Weissella kandleri

Class: Purine metabolism. Proteins placed by automatic annotation (unreviewed entries).

Sub-pathway: AMP from IMP
Step 1 of 2: adenylosuccinate synthase (EC 6.3.4.4). Genes: purA (IV73_GL001169, A0A0R2JBU4)
  IMP + L-aspartate + GTP = N(6)-(1,2-dicarboxyethyl)-AMP + GDP + phosphate + 2 H(+) [RHEA:15753]
Step 2 of 2: adenylosuccinate lyase (EC 4.3.2.2). Genes: IV73_GL000876 (A0A0R2JCS9)
  (2S)-2-[5-amino-1-(5-phospho-beta-D-ribosyl)imidazole-4-carboxamido]succinate = 5-amino-1-(5-phospho-beta-D-ribosyl)imidazole-4-carboxamide + fumarate [RHEA:23920]
  N(6)-(1,2-dicarboxyethyl)-AMP = fumarate + AMP [RHEA:16853]
